Dimethylallyl diphosphate biosynthesis in Malurus cyaneus samueli

Class: Isoprenoid biosynthesis. Proteins placed by automatic annotation (unreviewed entries).

Sub-pathway: dimethylallyl diphosphate from isopentenyl diphosphate
Step 1 of 1: isopentenyl-diphosphate Delta-isomerase (EC 5.3.3.2). Genes: ENSMCSG00000012266.1 (A0A8C5X825)
  isopentenyl diphosphate = dimethylallyl diphosphate [RHEA:23284]
